One subsystem of Gut microbiome atlas model msp_0799, a genome-scale metabolic model of unclassified Bacteroides (metagenomic species pangenome msp_0799): 4 reactions.
The model file names no subsystems; reactions are grouped by the subsystem or pathway that their identifiers have in BiGG, VMH, KEGG or MetaCyc, so a group may be only a fragment of its pathway.

1. L-Glutamate racemase, EC 5.1.1.3
   L-Glutamate <-> D-Glutamate  (cytosol)

2. UDP-N-acetylmuramoyl-L-alanine:D-glutamate ligase(ADP-forming), EC 6.3.2.9
   ATP + D-Glutamate + UDP-N-acetylmuramoyl-L-alanine -> ADP + Phosphate + H+ + UDP-N-acetylmuramoyl-L-alanyl-D-glutamate  (cytosol)

3. D-Glutamine amidohydrolase, EC 3.5.1.2, 3.5.1.35, 3.5.1.38
   H2O + D-Glutamine -> NH3 + D-Glutamate  (cytosol)

4. UDP-N-acetylmuramate:L-alanine ligase (ADP-forming), EC 6.3.2.8
   ATP + L-Alanine + UDP-MurNAc -> ADP + Phosphate + H+ + UDP-N-acetylmuramoyl-L-alanine  (cytosol)

Subsystem: D-Glutamine and D-glutamate metabolism